Vitamin B6 metabolism in Escherichia coli ERR2221318
Subsystem of AGORA2 Escherichia coli ERR2221318, a genome-scale metabolic model of Escherichia coli ERR2221318, version 2.01. It holds 13 reactions and 12 genes.

reaction | equation | compartment | EC | gene rule | PMID
Erythrose 4-phosphate dehydrogenase | D-Erythrose 4-phosphate + Water + Nicotinamide adenine dinucleotide <=> 4-Phospho-D-erythronate + 2 proton + Nicotinamide adenine dinucleotide - reduced | cytosol | 1.2.1.72 | (ERR2221318.contigs.RAST.CDS.701 or ERR2221318.contigs.RAST.CDS.4599) or ERR2221318.contigs.RAST.CDS.1178 | -
Erythronate 4-phosphate (4per) dehydrogenase | 4-Phospho-D-erythronate + Nicotinamide adenine dinucleotide <=> proton + Nicotinamide adenine dinucleotide - reduced + 2-Oxo-3-hydroxy-4-phosphobutanoate | cytosol | 1.1.1.290 | ERR2221318.contigs.RAST.CDS.2408 | -
O-Phospho-4-hydroxy-L-threonine:2-oxoglutarate aminotransferase | L-glutamate + 2-Oxo-3-hydroxy-4-phosphobutanoate <=> 2-Oxoglutarate + O-Phospho-4-hydroxy-L-threonine | cytosol | 2.6.1.52 | ERR2221318.contigs.RAST.CDS.3760 | -
4-Hydroxy-L-threonine synthase | Water + O-Phospho-4-hydroxy-L-threonine => 4-Hydroxy-L-threonine + hydrogenphosphate | cytosol | 4.2.3.1 | ERR2221318.contigs.RAST.CDS.1917 | -
NAD-dependent threonine 4-phosphate dehydrogenase | Nicotinamide adenine dinucleotide + O-Phospho-4-hydroxy-L-threonine <=> 2-Amino-3-oxo-4-phosphonooxybutyrate + proton + Nicotinamide adenine dinucleotide - reduced | cytosol | 1.1.1.262 | ERR2221318.contigs.RAST.CDS.1967 or ERR2221318.contigs.RAST.CDS.3974 | -
4-hydroxythreonine-4-phosphate dehydrogenase | 2-Amino-3-oxo-4-phosphonooxybutyrate + proton => 3-Amino-2-oxopropyl phosphate + Carbon dioxide | cytosol | 1.1.1.262 | - | -
pyridoxine 5-phosphate synthase | 3-Amino-2-oxopropyl phosphate + 1-deoxy-D-xylulose 5-phosphate => 2 Water + proton + Pyridoxine 5-phosphate + hydrogenphosphate | cytosol | 2.6.99.2 | ERR2221318.contigs.RAST.CDS.430 | -
Pyridoxine 5-Phosphate Oxidase | O2 + Pyridoxine 5-phosphate => Hydrogen peroxide + Pyridoxal 5-phosphate | cytosol | 1.4.3.5 | ERR2221318.contigs.RAST.CDS.4455 | -
pyridoxine 5-phosphate oxidase (anaerboic | Nicotinamide adenine dinucleotide + Pyridoxine 5-phosphate => proton + Nicotinamide adenine dinucleotide - reduced + Pyridoxal 5-phosphate | cytosol | 1.4.3.5 | - | -
Pyridoxamine Kinase | ATP + Pyridoxamine => ADP + proton + Pyridoxamine 5-phosphate | cytosol | 2.7.1.35 | ERR2221318.contigs.RAST.CDS.962 or ERR2221318.contigs.RAST.CDS.4453 | -
Pyridoxamine 5-Phosphate Oxidase | Water + O2 + Pyridoxamine 5-phosphate => Hydrogen peroxide + Ammonium + Pyridoxal 5-phosphate | cytosol | 1.4.3.5 | ERR2221318.contigs.RAST.CDS.4455 | -
Pyridoxal Kinase | ATP + Pyridoxal => ADP + proton + Pyridoxal 5-phosphate | cytosol | 2.7.1.35 | ERR2221318.contigs.RAST.CDS.4453 or ERR2221318.contigs.RAST.CDS.962 | -
Pyridoxine Kinase | ATP + Pyridoxine => ADP + proton + Pyridoxine 5-phosphate | cytosol | 2.7.1.35 | ERR2221318.contigs.RAST.CDS.4453 or ERR2221318.contigs.RAST.CDS.962 | -